Protein biosynthesis > organelle machinery > mitochondrial ribosome > large ribosomal subunit proteome > component mtRPL17
Lupinus albus, MapMan bin assignment (PLAZA 5.0)

Identifier: 17.7.1.1.16
Parent bin: Protein biosynthesis > organelle machinery > mitochondrial ribosome > large ribosomal subunit proteome

Genes assigned to this bin (1):
- Lalb_Chr08g0238481
